Purine catabolism in Pseudomonas monteilii USDA ARS USMARC 56711
Subsystem of AGORA2 Pseudomonas monteilii USDA ARS USMARC 56711, a genome-scale metabolic model of Pseudomonas monteilii USDA ARS USMARC 56711, version 2.01. It holds 6 reactions and 8 genes.
Reactions are grouped by the subsystem they have in other AGORA2 strains.

1. 5aizc decarboxylase (5AIZCDC), EC 4.1.1.21
   5-amino-1-(5-phospho-D-ribosyl)imidazole-4-carboxylate + H+ => 5-amino-1-(5-phospho-D-ribosyl)imidazole + CO2  (cytoplasm)
   Genes: (Pseudomonas_monteilii_USDA_ARS_USMARC_56711__.RAST.CDS.34 and Pseudomonas_monteilii_USDA_ARS_USMARC_56711__.RAST.CDS.33) or Pseudomonas_monteilii_USDA_ARS_USMARC_56711__.RAST.CDS.34 or Pseudomonas_monteilii_USDA_ARS_USMARC_56711__.RAST.CDS.33

2. Adenosine Deaminase (ADA), EC 3.5.4.4
   Adenosine + H2O + H+ => Inosine + Ammonium  (cytoplasm)
   Genes: Pseudomonas_monteilii_USDA_ARS_USMARC_56711__.RAST.CDS.3593

3. Guanine Deaminase (GUAD), EC 3.5.4.3
   Guanine + H2O + H+ => Ammonium + Xanthine  (cytoplasm)
   Genes: Pseudomonas_monteilii_USDA_ARS_USMARC_56711__.RAST.CDS.2813

4. Xanthine phosphoribosyltransferase, reversible (XPPTr), EC 2.4.2.22, 2.4.2.8
   Diphosphate + Xanthosine 5-phosphate <=> 5-Phospho-alpha-D-ribose 1-diphosphate + Xanthine  (cytoplasm)
   Genes: Pseudomonas_monteilii_USDA_ARS_USMARC_56711__.RAST.CDS.731 or Pseudomonas_monteilii_USDA_ARS_USMARC_56711__.RAST.CDS.93

5. Xanthine:NAD+ Oxidoreductase (r0502), EC 1.17.1.4
   H2O + NAD+ + Xanthine => H+ + NADH + Urate  (cytoplasm)
   Genes: Pseudomonas_monteilii_USDA_ARS_USMARC_56711__.RAST.CDS.1910

6. 5-Nucleotidase (IMP) (NTD11), EC 3.1.3.5, 3.1.3.99
   H2O + IMP => Inosine + phosphate  (cytoplasm)
   Genes: Pseudomonas_monteilii_USDA_ARS_USMARC_56711__.RAST.CDS.2089

Genes: Pseudomonas_monteilii_USDA_ARS_USMARC_56711__.RAST.CDS.34, Pseudomonas_monteilii_USDA_ARS_USMARC_56711__.RAST.CDS.33, Pseudomonas_monteilii_USDA_ARS_USMARC_56711__.RAST.CDS.3593, Pseudomonas_monteilii_USDA_ARS_USMARC_56711__.RAST.CDS.2813, Pseudomonas_monteilii_USDA_ARS_USMARC_56711__.RAST.CDS.2089, Pseudomonas_monteilii_USDA_ARS_USMARC_56711__.RAST.CDS.731, Pseudomonas_monteilii_USDA_ARS_USMARC_56711__.RAST.CDS.93, Pseudomonas_monteilii_USDA_ARS_USMARC_56711__.RAST.CDS.1910